Organism: Musa acuminata
Source: MapMan bin assignment (PLAZA 5.0)

Genes assigned to this bin (2):
- Ma06_g11710
- Ma07_g07400

MapMan bin: Nutrient uptake > phosphorus assimilation > phosphate uptake > phosphate transporter trafficking factor (PHF1)
Identifier: 25.3.2.3
Parent bin: Nutrient uptake > phosphorus assimilation > phosphate uptake
